Organism: Sphingomonas melonis TY. Proteins placed by automatic annotation (unreviewed entries).

Sub-pathway: phenylpyruvate from prephenate
Step 1 of 1: prephenate dehydratase (EC 4.2.1.51). Genes: AVM11_09235 (A0A175Y097)
  prephenate + H(+) = 3-phenylpyruvate + CO2 + H2O [RHEA:21648]

Pathway: L-phenylalanine biosynthesis (amino-acid biosynthesis) in Sphingomonas melonis TY.
